Myo-inositol biosynthesis in Rhynchophorus ferrugineus

Class: Polyol metabolism. Proteins placed by automatic annotation (unreviewed entries).

Sub-pathway: myo-inositol from D-glucose 6-phosphate
Step 1 of 2: inositol-3-phosphate synthase (EC 5.5.1.4). Genes: GWI33_014535 (A0A834I5X4)
  D-glucose 6-phosphate = 1D-myo-inositol 3-phosphate [RHEA:10716]
Step 2 of 2: inositol-phosphate phosphatase (EC 3.1.3.25). Genes: GWI33_007728 (A0A834ID16), GWI33_007729 (A0A834II60), GWI33_013692 (A0A834MD01), GWI33_007727 (A0A834MEN2), GWI33_007726 (A0A834MGF6), GWI33_007725 (A0A834MI27)
  a myo-inositol phosphate + H2O = myo-inositol + phosphate [RHEA:24056]
